Coenzyme metabolism > molybdenum cofactor biosynthesis > molybdopterin biosynthesis > sulphurylase (CNX5)
Ceratophyllum demersum, MapMan bin assignment (PLAZA 5.0)

Identifier: 7.1.2.1
Parent bin: Coenzyme metabolism > molybdenum cofactor biosynthesis > molybdopterin biosynthesis

Genes assigned to this bin (1):
- CDE02G3733
